Organism: Bacteroides fragilis NCTC 9343. Proteins placed by automatic annotation (unreviewed entries).

Sub-pathway: D-alanine from L-alanine
Step 1 of 1: alanine racemase (EC 5.1.1.1). Genes: BF9343_0779 (Q5LH26)
  L-alanine = D-alanine [RHEA:20249]

Pathway: D-alanine biosynthesis (amino-acid biosynthesis) in Bacteroides fragilis NCTC 9343.
